Pathway: Cyanoamino acid metabolism - Agathobaculum sp. NTUH-O15-33
KEGG pathway agat00460
Organism: Agathobaculum sp. NTUH-O15-33 (Prokaryotes > Bacteria > Clostridia > Agathobaculum)
The steps and any description are KEGG's general ones. This genome's genes are matched to them by orthology.
Class: Metabolism > Metabolism of other amino acids

[Reactions]
L-Asparagine => L-Aspartate. L-Asparagine + H2O <=> L-Aspartate + Ammonia (R00485, EC 3.5.1.1). Catalysed by L-asparaginase: RWV98_18980.
Glycine <=> L-Serine. 5,10-Methylenetetrahydrofolate + Glycine + H2O <=> Tetrahydrofolate + L-Serine (R00945, EC 2.1.2.1). Catalysed by glycine hydroxymethyltransferase: glyA (RWV98_11020).
